RNA processing > organelle machinery > RNA modification > C-to-U RNA editing > PPR-type RNA editing factor activities > RNA editing factor (LPA66)
Quercus lobata, MapMan bin assignment (PLAZA 5.0)

Identifier: 16.11.3.3.4.53
Parent bin: RNA processing > organelle machinery > RNA modification > C-to-U RNA editing > PPR-type RNA editing factor activities

Genes assigned to this bin (1):
- QL09p044438
